# Cell wall organisation > hemicellulose > xylan > biosynthesis > xylosyltransferase activities > xylosyltransferase (IRX14)

Organism: Arabidopsis thaliana
Source: MapMan bin assignment (MapMan store resource 532)

Genes assigned to this bin (2):
- IRX14 (Nucleotide-diphospho-sugar transferases superfamily protein)
- IRX14-L (Nucleotide-diphospho-sugar transferases superfamily protein)

Identifier: 21.2.2.1.3.3
Parent bin: Cell wall organisation > hemicellulose > xylan > biosynthesis > xylosyltransferase activities
